Cysteine and methionine metabolism in unclassified Ruminococcaceae (metagenomic species pangenome msp_1997)
Subsystem of Gut microbiome atlas model msp_1997, a genome-scale metabolic model of unclassified Ruminococcaceae (metagenomic species pangenome msp_1997). It holds 29 reactions.
The model file names no subsystems; reactions are grouped by the subsystem or pathway that their identifiers have in BiGG, VMH, KEGG or MetaCyc, so a group may be only a fragment of its pathway.

- H2O + S-Adenosyl-homocysteine <=> Adenine + S-Ribosylhomocysteine in the cytosol. S-Adenosyl-L-homocysteine homocysteinylribohydrolase (EC 3.2.2.9), no gene assigned.
- H2O + 5-Methylthioadenosine <=> Adenine + 5-Methylthio-D-ribose in the cytosol. Methylthioadenosine methylthioribohydrolase (EC 3.2.2.16, 3.2.2.9), no gene assigned.
- Phosphate + H+ + 5-Methylthioadenosine <=> Adenine + methylthioribose-1-phosphate in the cytosol. 5'-Methylthioadenosine:orthophosphate (EC 2.4.2.28), no gene assigned.
- methylthioribose-1-phosphate <=> methylthioribulose-1-phosphate in the cytosol. 5-Methylthio-5-deoxy-D-ribose-1-phosphate ketol-isomerase (EC 5.3.1.23), no gene assigned.
- methylthioribulose-1-phosphate => H2O + 2,3-diketo5-methylthio-1-phosphopentane in the cytosol. S-Methyl-5-thio-D-ribulose-1-phosphate hydro-lyase (EC 4.2.1.109), no gene assigned.
- 2,3-diketo5-methylthio-1-phosphopentane <=> H+ + 2-Hydroxy-3-keto-5-methylthiopentenyl-1-phosphate in the cytosol. 2,3-diketo-5-methylthiopentyl-1-phosphate enolase (EC 3.1.3.77), no gene assigned.
- H2O + 2-Hydroxy-3-keto-5-methylthiopentenyl-1-phosphate => Phosphate + H+ + 1,2-dihydroxy-3-keto-5-methylthiopentene in the cytosol. 2-hydroxy-3-keto-5-methylthiopentenyl-1-phosphate phophatase (EC 3.1.3.77), no gene assigned.
- O2 + 1,2-dihydroxy-3-keto-5-methylthiopentene => Formate + H+ + 4-methylthio 2-oxobutyrate in the cytosol. 1,2-dihydroxy-5-(methylthio)pent-1-en-3-one:oxygen oxidoreductase (EC 1.13.11.54), no gene assigned.
- L-Glutamate + 4-methylthio 2-oxobutyrate <=> 2-Oxoglutarate + L-Methionine in the cytosol. 2-keto-4-methylthiobutyrate transamination (EC 2.6.1.5, 2.6.1.57), no gene assigned.
- 2-Oxoglutarate + L-Cysteine <=> L-Glutamate + Mercaptopyruvate in the cytosol. L-Cysteine:2-oxoglutarate aminotransferase (EC 2.6.1.3, 2.6.1.1), no gene assigned.
- 2-Oxoglutarate + L-Cysteate <=> L-Glutamate + 3-Sulfopyruvate in the cytosol. L-Cysteate:2-oxoglutarate aminotransferase (EC 2.6.1.1), no gene assigned.
- L-Glutamate + 3-Sulfinopyruvate => 2-Oxoglutarate + 3-Sulfinoalanine in the cytosol. 3-Sulfino-L-alanine:2-oxoglutarate aminotransferase (EC 2.6.1.1), no gene assigned.
- NADH + H+ + Mercaptopyruvate => NAD + 3-Mercaptolactate in the cytosol. 3-Mercaptolactate:NAD+ oxidoreductase (EC 1.1.1.27), no gene assigned.
- H2O + ATP + L-Methionine <=> Phosphate + PPi + S-Adenosyl-L-methionine in the cytosol. ATP:L-methione S-adenosyltransferase (EC 2.5.1.6), no gene assigned.
- S-Adenosyl-L-methionine + H+ => CO2 + S-Adenosylmethioninamine in the cytosol. S-Adenosyl-L-methionine carboxy-lyase (EC 4.1.1.50), no gene assigned.
- Putrescine + S-Adenosylmethioninamine => H+ + 5-Methylthioadenosine + Spermidine in the cytosol. S-Adenosylmethioninamine:putrescine 3-aminopropyltransferase (EC 2.5.1.16), no gene assigned.
- H2O + L-Methionine <=> NH3 + 2-Oxobutyrate + MTTL in the cytosol. L-Methionine methanethiol-lyase (deaminating) (EC 4.4.1.11), no gene assigned.
- Acetyl-CoA + L-Serine => CoA + O-Acetyl-L-serine in the cytosol. serine O-acetyltransferase (EC 2.3.1.30), no gene assigned.
- H2S + O-Acetyl-L-serine => Acetate + H+ + L-Cysteine in the cytosol. O3-Acetyl-L-serine acetate-lyase (adding hydrogen sulfide) (EC 2.5.1.47, 2.5.1.65, 4.2.99.8), no gene assigned.
- L-Cysteine + O-Acetyl-L-homoserine <=> Acetate + Cystathionine in the cytosol. O-Acetyl-L-homoserine succinate-lyase (adding cysteine) (EC 2.5.1.49, 4.2.99.9), no gene assigned.
- H2O + L-Cysteine => NH3 + Pyruvate + H2S in the cytosol. L-Cysteine L-homocysteine-lyase (deaminating) (EC 4.1.99.1, 4.4.1.1, 4.4.1.8), no gene assigned.
- H2O + L-Cystine <=> NH3 + Pyruvate + Thiocysteine in the cytosol. L-Cystine Lysteine-lyase (deaminating) (EC 4.4.1.1, 4.4.1.8), no gene assigned.
- H2S + O-Acetyl-L-homoserine => Acetate + H+ + Homocysteine in the cytosol. O-Acetyl-L-homoserine acetate-lyase (adding methanethiol) (EC 2.5.1.49, 4.2.99.8, 4.2.99.10), no gene assigned.
- 5-Methyltetrahydrofolate + Homocysteine => L-Methionine + Tetrahydrofolate in the cytosol. 5-Methyltetrahydrofolate:L-homocysteine S-methyltransferase (EC 2.1.1.13, 2.1.1.14), no gene assigned.
- O2 + L-Cysteine => H+ + 3-Sulfinoalanine in the cytosol. L-Cysteine:oxygen oxidoreductase (EC 1.13.11.20), no gene assigned.
- Acetyl-CoA + L-Homoserine => CoA + O-Acetyl-L-homoserine in the cytosol. Acetyl-CoA:L-homoserine O-acetyltransferase (EC 2.3.1.31), no gene assigned.
- H2S2O3 + O-Acetyl-L-homoserine + trdrd => Acetate + Sulfite + Homocysteine + trdox in the cytosol. O-Acetyl-L-homoserine acetate-lyase (adding methanethiol) (EC 2.5.1.49), no gene assigned.
- Succinyl-CoA + L-Homoserine => CoA + O-Succinyl-L-homoserine in the cytosol. Succinyl-CoA:L-homoserine O-succinyltransferase (EC 2.3.1.46), no gene assigned.
- H2O + L-Cysteate => NH3 + Pyruvate + Sulfite in the cytosol. L-cysteate bisulfite-lyase (deaminating) (EC 4.4.1.25), no gene assigned.